Organism: Prasinoderma coloniale
Source: MapMan bin assignment (PLAZA 5.0)

Subgroup 1 (1):
PRCOL_00003124

MapMan bin: Multi-process regulation > calcium-dependent signalling > CBL-CIPK calcium sensor and kinase complex
Identifier: 27.7.6
Parent bin: Multi-process regulation > calcium-dependent signalling
Child terms with annotated genes: Multi-process regulation > calcium-dependent signalling > CBL-CIPK calcium sensor and kinase complex > calcium sensor (CBL) (1)
